Fatty acid beta-oxidation in Cryptotermes secundus

Class: Lipid metabolism. Proteins placed by automatic annotation (unreviewed entries).

Member: carnitine O-palmitoyltransferase (EC 2.3.1.21). Genes: Cpt1a_4 (B7P43_G01485, A0A2J7RK93)
  (R)-carnitine + hexadecanoyl-CoA = O-hexadecanoyl-(R)-carnitine + CoA [RHEA:12661]
Member: carnitine O-palmitoyltransferase (EC 2.3.1.21). Genes: Cpt1a_4 (B7P43_G01485, A0A2J7RKD1)
  (R)-carnitine + hexadecanoyl-CoA = O-hexadecanoyl-(R)-carnitine + CoA [RHEA:12661]
  4,8-dimethylnonanoyl-CoA + (R)-carnitine = O-4,8-dimethylnonanoyl-(R)-carnitine + CoA [RHEA:44860]
Member: 3-hydroxyacyl-CoA dehydrogenase (EC 1.1.1.35). Genes: HADHA_2 (B7P43_G05553, A0A2J7QU30)
  a (3S)-3-hydroxyacyl-CoA + NAD(+) = a 3-oxoacyl-CoA + NADH + H(+) [RHEA:22432]
  (3S)-hydroxyhexadecanoyl-CoA + NAD(+) = 3-oxohexadecanoyl-CoA + NADH + H(+) [RHEA:31159]
  (3S)-hydroxydecanoyl-CoA + NAD(+) = 3-oxodecanoyl-CoA + NADH + H(+) [RHEA:31187]
  (3S)-hydroxyhexadecanoyl-CoA = (2E)-hexadecenoyl-CoA + H2O [RHEA:31163]
Member. Genes: B7P43_G12496 (A0A2J7QPD9)
  4,8-dimethylnonanoyl-CoA + (R)-carnitine = O-4,8-dimethylnonanoyl-(R)-carnitine + CoA [RHEA:44860]
Member. Genes: Ech1_1 (B7P43_G07640, A0A2J7RLD2)
  (3E,5Z)-octadienoyl-CoA = (2E,4E)-octadienoyl-CoA [RHEA:45244]
  (3E,5Z,8Z,11Z,14Z)-eicosapentaenoyl-CoA = (2E,4E,8Z,11Z,14Z)-eicosapentaenoyl-CoA [RHEA:45224]
Other members. Genes: HSD17B4_2 (B7P43_G14407, A0A2J7RKI0)
